FMN biosynthesis in Thermococcus celer Vu 13 = JCM 8558

Class: Cofactor biosynthesis. Proteins placed by automatic annotation (unreviewed entries).

Sub-pathway: FMN from riboflavin (CTP route)
Step 1 of 1: CTP-dependent riboflavin kinase (EC 2.7.1.161). Genes: ribK (A3L02_02250, A0A218P0L2)
  riboflavin + CTP = CDP + FMN + H(+) [RHEA:25021]
